MapMan bin: Enzyme classification > EC_2 transferases
Species: Punica granatum
Database: MapMan bin assignment (PLAZA 5.0)
Identifier: 50.2
Parent bin: Enzyme classification
Child terms with annotated genes: Enzyme classification > EC_2 transferases > EC_2.1 transferase transferring one-carbon group (63); Enzyme classification > EC_2 transferases > EC_2.2 transferase transferring aldehyde or ketonic group (1); Enzyme classification > EC_2 transferases > EC_2.3 acyltransferase (48); Enzyme classification > EC_2 transferases > EC_2.4 glycosyltransferase (165); Enzyme classification > EC_2 transferases > EC_2.5 transferase transferring alkyl or aryl group, other than methyl group (8); Enzyme classification > EC_2 transferases > EC_2.7 transferase transferring phosphorus-containing group (169); Enzyme classification > EC_2 transferases > EC_2.8 transferase transferring sulfur-containing group (27)

Enzyme classification > EC_2 transferases > EC_2.1 transferase transferring one-carbon group (63):
- PGR042G0725
- PGR042G3621
- PGR042G3517
- PGR146G0004
- PGR042G3369
- PGR044G0953
- PGR042G0207
- PGR042G0505
- PGR044G0966
- PGR044G0519
- PGR119G2329
- PGR042G0350
- PGR042G0147
- PGR042G0949
- PGR042G2989
- PGR042G0065
- PGR102G0005
- PGR042G2149
- PGR142G2558
- PGR044G1234
- PGR044G1701
- PGR044G1473
- PGR102G1359
- PGR042G0579
- PGR044G0376
- PGR142G3778
- PGR042G1220
- PGR042G3237
- PGR142G0846
- PGR042G0961
- PGR044G0159
- PGR042G3161
- PGR142G0461
- PGR044G0906
- PGR044G1689
- PGR142G1239
- PGR102G0961
- PGR083G0373
- PGR044G1497
- PGR119G0402
- PGR004G1164
- PGR031G1258
- PGR042G2504
- PGR142G4343
- PGR083G0558
- PGR102G2373
- PGR042G0673
- PGR042G1424
- PGR042G1324
- PGR031G1104
- PGR042G2362
- PGR044G0900
- PGR119G2144
- PGR119G1803
- PGR119G1304
- PGR102G1138
- PGR102G1819
- PGR044G2434
- PGR102G2449
- PGR102G1601
- PGR042G3879
- PGR102G0762
- PGR044G2477

Enzyme classification > EC_2 transferases > EC_2.2 transferase transferring aldehyde or ketonic group (1):
PGR031G3926

Enzyme classification > EC_2 transferases > EC_2.3 acyltransferase (48):
PGR031G2806, PGR083G0990, PGR031G0220, PGR083G2377, PGR083G0564, PGR031G1695, PGR083G0459, PGR083G0903, PGR044G0527, PGR119G0340, PGR102G2624, PGR102G2348, PGR044G0214, PGR102G3295, PGR119G1361, PGR102G3350, PGR083G0166, PGR044G0646, PGR044G0870, PGR083G0707, PGR031G1553, PGR142G2188, PGR083G0591, PGR031G1656, PGR142G3204,
PGR044G0441, PGR142G3571, PGR031G3435, PGR031G3988, PGR042G0379, PGR083G0781, PGR083G2355, PGR119G2167, PGR083G0901, PGR083G0209, PGR119G0355, PGR119G0214, PGR031G2040, PGR102G0262, PGR142G3216, PGR102G0572, PGR119G1633, PGR083G0020, PGR083G2031, PGR042G3348, PGR031G0425, PGR119G0313, PGR083G2224

Enzyme classification > EC_2 transferases > EC_2.4 glycosyltransferase (165):
PGR031G1105, PGR004G2252, PGR142G0938, PGR042G2292, PGR004G2576, PGR042G1756, PGR042G2559, PGR042G3799, PGR142G4182, PGR044G0432, PGR044G1820, PGR031G3856, PGR031G3304, PGR044G2156, PGR142G1109, PGR044G0942, PGR042G1963, PGR142G3735, PGR042G0042, PGR102G2906, PGR142G2366, PGR042G2291, PGR042G1859, PGR119G0918, PGR031G0608,
PGR004G0785, PGR056G0007, PGR142G2155, PGR031G1205, PGR042G0647, PGR042G3933, PGR083G1264, PGR004G1290, PGR004G1440, PGR004G0510, PGR044G1119, PGR102G0267, PGR042G2297, PGR004G2681, PGR042G3750, PGR004G2882, PGR142G3907, PGR044G0701, PGR142G0519, PGR004G1544, PGR044G0532, PGR044G0575, PGR102G3290, PGR142G1053, PGR102G1845,
PGR004G0348, PGR031G1023, PGR042G0818, PGR004G1421, PGR102G2996, PGR044G2264, PGR119G0274, PGR031G1513, PGR031G3102, PGR083G2780, PGR004G2062, PGR119G1145, PGR004G1411, PGR142G2615, PGR102G2172, PGR042G2746, PGR102G2972, PGR142G2108, PGR083G0567, PGR142G0120, PGR042G0093, PGR042G0133, PGR102G0921, PGR083G0918, PGR031G1492,
PGR142G4257, PGR042G3572, PGR044G1155, PGR119G0598, PGR044G1337, PGR042G2736, PGR042G1277, PGR044G0233, PGR142G3370, PGR119G2309, PGR102G1061, PGR102G0391, PGR042G2288, PGR044G2429, PGR142G0157, PGR004G1217, PGR031G1749, PGR102G3188, PGR056G0005, PGR042G3839, PGR142G1842, PGR142G2880, PGR142G0511, PGR044G1618, PGR044G0418,
PGR044G0174, PGR044G1710, PGR004G0662, PGR042G3495, PGR044G1885, PGR102G1839, PGR004G1565, PGR102G1388, PGR004G0049, PGR142G3405, PGR044G2750, PGR142G3752, PGR031G0510, PGR042G2320, PGR142G2527, PGR102G3046, PGR042G0593, PGR044G1903, PGR083G2681, PGR142G1742, PGR142G2641, PGR142G2503, PGR031G1621, PGR102G0985, PGR031G1283,
PGR142G4259, PGR142G3531, PGR102G0863, PGR102G1319, PGR102G0279, PGR079G0008, PGR102G0260, PGR142G3998, PGR042G1479, PGR042G3494, PGR042G2630, PGR042G2712, PGR119G1241, PGR042G3454, PGR042G0498, PGR044G2345, PGR083G0235, PGR004G0776, PGR042G0658, PGR042G0614, PGR142G2210, PGR042G0635, PGR042G3576, PGR102G1427, PGR042G0288,
PGR004G1573, PGR083G1116, PGR042G1827, PGR119G1745, PGR004G1535, PGR119G1260, PGR142G1220, PGR031G3025, PGR102G2364, PGR142G1896, PGR031G0742, PGR031G2451, PGR042G3740, PGR083G1250, PGR031G3566

Enzyme classification > EC_2 transferases > EC_2.5 transferase transferring alkyl or aryl group, other than methyl group (8):
PGR004G0003 PGR004G0516 PGR031G3075 PGR044G1464 PGR083G1414 PGR083G2313 PGR119G0205 PGR142G1224

Enzyme classification > EC_2 transferases > EC_2.7 transferase transferring phosphorus-containing group (169):
PGR002G0006, PGR004G0104, PGR004G0298, PGR004G0720, PGR004G0758, PGR004G0780, PGR004G0781, PGR004G0863, PGR004G0953, PGR004G1174, PGR004G1388, PGR004G1467, PGR004G1571, PGR004G1865, PGR004G2444, PGR004G2645, PGR004G2660, PGR004G2668, PGR031G0121, PGR031G0187, PGR031G0309, PGR031G0439, PGR031G0712, PGR031G1262, PGR031G1350,
PGR031G1381, PGR031G1384, PGR031G1419, PGR031G1578, PGR031G1719, PGR031G2099, PGR031G2180, PGR031G2425, PGR031G2859, PGR031G2941, PGR031G2985, PGR031G3236, PGR031G3319, PGR031G3447, PGR031G3650, PGR031G3806, PGR042G0177, PGR042G0385, PGR042G0404, PGR042G0608, PGR042G0676, PGR042G0885, PGR042G0960, PGR042G1093, PGR042G1202,
PGR042G1316, PGR042G1391, PGR042G1436, PGR042G1605, PGR042G1925, PGR042G2007, PGR042G2108, PGR042G2122, PGR042G2259, PGR042G2394, PGR042G2459, PGR042G2461, PGR042G2501, PGR042G2545, PGR042G3223, PGR042G3567, PGR042G3946, PGR044G0198, PGR044G0679, PGR044G1040, PGR044G1330, PGR044G2331, PGR044G2375, PGR044G2562, PGR083G0047,
PGR083G0088, PGR083G0323, PGR083G0897, PGR083G1450, PGR083G1517, PGR083G1966, PGR083G2353, PGR083G2385, PGR102G0001, PGR102G0075, PGR102G0120, PGR102G0190, PGR102G0303, PGR102G0316, PGR102G0341, PGR102G0535, PGR102G0766, PGR102G0820, PGR102G0835, PGR102G0944, PGR102G1043, PGR102G1174, PGR102G1216, PGR102G1354, PGR102G1852,
PGR102G1874, PGR102G2118, PGR102G2179, PGR102G2230, PGR102G2254, PGR102G2309, PGR102G2327, PGR102G2353, PGR102G2406, PGR102G2439, PGR102G2499, PGR102G2698, PGR102G2709, PGR102G2724, PGR102G2730, PGR102G2804, PGR102G2883, PGR102G2889, PGR102G2896, PGR102G2905, PGR102G3049, PGR102G3142, PGR102G3223, PGR102G3251, PGR102G3258,
PGR102G3335, PGR102G3389, PGR119G0235, PGR119G0272, PGR119G0533, PGR119G0811, PGR119G1196, PGR119G1382, PGR119G1718, PGR119G1866, PGR119G1901, PGR119G1906, PGR119G1912, PGR119G1958, PGR119G2114, PGR119G2392, PGR119G2412, PGR119G2550, PGR142G0036, PGR142G0827, PGR142G0915, PGR142G1040, PGR142G1161, PGR142G1163, PGR142G1360,
PGR142G1398, PGR142G1557, PGR142G1828, PGR142G2084, PGR142G2102, PGR142G2141, PGR142G2441, PGR142G2634, PGR142G2823, PGR142G2835, PGR142G2895, PGR142G2945, PGR142G3106, PGR142G3152, PGR142G3157, PGR142G3411, PGR142G3613, PGR142G3885, PGR142G4026

Enzyme classification > EC_2 transferases > EC_2.8 transferase transferring sulfur-containing group (27):
- PGR102G3204
- PGR083G2018
- PGR044G0332
- PGR044G0996
- PGR044G1860
- PGR083G1820
- PGR102G2964
- PGR044G2025
- PGR083G1587
- PGR044G2539
- PGR044G1852
- PGR044G0123
- PGR044G2486
- PGR044G0302
- PGR044G2146
- PGR044G1396
- PGR102G2073
- PGR102G3155
- PGR044G2734
- PGR044G1508
- PGR064G0009
- PGR044G2722
- PGR044G1965
- PGR083G1964
- PGR083G2471
- PGR044G0981
- PGR044G1881
